Siroheme biosynthesis in Sphingomonas koreensis

Class: Porphyrin-containing compound metabolism. Proteins placed by automatic annotation (unreviewed entries).

Sub-pathway: sirohydrochlorin from precorrin-2
Step 1 of 1: precorrin-2 dehydrogenase (EC 1.3.1.76). Genes: BRX40_03035 (A0A1L6JG49)
  precorrin-2 + NAD(+) = sirohydrochlorin + NADH + 2 H(+) [RHEA:15613]

Not placed at a step:
Other members. Genes: BRX40_07630 (A0A1L6J900), BRX40_16930 (A0A1L6JDF8)
